Propanoyl-CoA degradation in Paramagnetospirillum kuznetsovii

Class: Metabolic intermediate metabolism. Proteins placed by automatic annotation (unreviewed entries).

Sub-pathway: succinyl-CoA from propanoyl-CoA
Step 1 of 3: propionyl-CoA carboxylase (EC 6.4.1.3). Genes: CU669_01520 (A0A364P3A4)
  propanoyl-CoA + hydrogencarbonate + ATP = (S)-methylmalonyl-CoA + ADP + phosphate + H(+) [RHEA:23720]
